A KEGG organism pathway
Organism: Myotis lucifugus (little brown bat) (Eukaryotes > Animals > Mammals > Chiroptera)
The steps and any description are KEGG's general ones. This genome's genes are matched to them by orthology.

Genes
- NGFR (102420805): LOW QUALITY PROTEIN: tumor necrosis factor receptor superfamily member 16 [K02583]
- 102420354: membrane cofactor protein [K04007]
- 102420676: membrane cofactor protein-like isoform X1 [K04007]
- CD46 (102436899): membrane cofactor protein isoform X1 [K04007]
- 111824557: membrane cofactor protein-like [K04007]
- CHRNA1 (102420291): acetylcholine receptor subunit alpha [K04803]
- NCAM2 (102429021): neural cell adhesion molecule 2 isoform X1 [K06491]
- NCAM1 (102433895): LOW QUALITY PROTEIN: neural cell adhesion molecule 1 [K06491]
- SLAMF1 (102418062): signaling lymphocytic activation molecule [K06536]
- CD209 (102431941): CD209 antigen isoform X2 [K06563]
- ASGR1 (102423877): asialoglycoprotein receptor 1 isoform X1 [K10063]
- NPC1 (102434673): Niemann-Pick C1 protein isoform X2 [K12385]

This pathway is Virion - Ebolavirus, Lyssavirus and Morbillivirus - Myotis lucifugus (little brown bat).
KEGG pathway mlf03265
Class: Genetic Information Processing > Information processing in viruses
